Pathway: Nicotinate and nicotinamide metabolism - Lysinibacillus macroides
KEGG pathway lmac00760
Organism: Lysinibacillus macroides (Prokaryotes > Bacteria > Bacilli > Lysinibacillus)
Derived from the reference map by orthology, which does not show that the pathway is active here.
Class: Metabolism > Metabolism of cofactors and vitamins

NAD biosynthesis, aspartate => quinolinate => NAD (module M00115, complete in this genome):
1) L-Aspartate => Iminoaspartate. L-Aspartate + Oxygen <=> Iminoaspartate + Hydrogen peroxide (R00481, EC 1.4.3.16). Catalysed by L-aspartate oxidase: nadB (I6G82_01645).
2) Iminoaspartate => Quinolinate. Quinolinate + 2 H2O + Orthophosphate <=> Iminoaspartate + Glycerone phosphate (R04292, EC 2.5.1.72). Catalysed by quinolinate synthase: nadA (I6G82_01635).
3) Quinolinate => Nicotinate D-ribonucleotide. Nicotinate D-ribonucleotide + Diphosphate + CO2 <=> Quinolinate + 5-Phospho-alpha-D-ribose 1-diphosphate (R03348, EC 2.4.2.19). Catalysed by nicotinate-nucleotide pyrophosphorylase (carboxylating): nadC (I6G82_01640).
4) Nicotinate D-ribonucleotide <=> Deamino-NAD+. ATP + Nicotinate D-ribonucleotide <=> Diphosphate + Deamino-NAD+ (R03005, EC 2.7.7.18). Catalysed by nicotinate-nucleotide adenylyltransferase: I6G82_04320, nadD (I6G82_17325).
5) Deamino-NAD+ => NAD+. ATP + Deamino-NAD+ + Ammonia <=> AMP + Diphosphate + NAD+ (R00189, EC 6.3.1.5). Catalysed by NAD+ synthase: nadE (I6G82_22230).

Further reactions:
* Nicotinate D-ribonucleotide <=> Nicotinate. Nicotinate D-ribonucleotide + Diphosphate + ADP + Orthophosphate <=> Nicotinate + 5-Phospho-alpha-D-ribose 1-diphosphate + ATP + H2O + H+ (R01724, EC 6.3.4.21). Catalysed by nicotinate phosphoribosyltransferase: I6G82_17335, I6G82_22225.
* Nicotinate D-ribonucleoside <=> Nicotinate. Nicotinate D-ribonucleoside + Orthophosphate <=> Nicotinate + alpha-D-Ribose 1-phosphate + H+ (R02295, EC 2.4.2.1). Catalysed by purine-nucleoside phosphorylase: deoD (I6G82_07315).
* Nicotinamide D-ribonucleotide <=> NAD+. ATP + Nicotinamide D-ribonucleotide <=> Diphosphate + NAD+ (R00137, EC 2.7.7.18). Catalysed by nicotinate-nucleotide adenylyltransferase: I6G82_04320, nadD.
* NAD+ => NADP+. ATP + NAD+ <=> ADP + NADP+ (R00104, EC 2.7.1.23). Catalysed by NAD+ kinase: I6G82_14710.
* NAD+ => Nicotinamide. NAD+ + Histone N6-acetyl-L-lysine + H2O <=> Nicotinamide + Histone-L-lysine + O-Acetyl-ADP-ribose + H+ (R10633, EC 2.3.1.286). Catalysed by NAD-dependent protein deacetylase/lipoamidase: I6G82_06450.
* NAD+ => Nicotinamide. NAD+ + Protein N6-acetyl-L-lysine + H2O <=> Nicotinamide + Protein lysine + O-Acetyl-ADP-ribose + H+ (R10634, EC 2.3.1.286). Catalysed by NAD-dependent protein deacetylase/lipoamidase: I6G82_06450.
* Nicotinamide-beta-riboside <=> Nicotinamide. Nicotinamide-beta-riboside + Orthophosphate <=> Nicotinamide + alpha-D-Ribose 1-phosphate (R02294, EC 2.4.2.1). Catalysed by purine-nucleoside phosphorylase: deoD.

Modules complete in this genome:
* NAD biosynthesis, aspartate => quinolinate => NAD (M00115)
